Lipoprotein biosynthesis (diacylglyceryl transfer) in Microbacterium sorbitolivorans

Class: Protein modification. Proteins placed by automatic annotation (unreviewed entries).

Member: phosphatidylglycerol--prolipoprotein diacylglyceryl transferase (EC 2.5.1.145). Genes: lgt (DTO57_02875, A0A367Y6V6)
  L-cysteinyl-[prolipoprotein] + a 1,2-diacyl-sn-glycero-3-phospho-(1'-sn-glycerol) = an S-1,2-diacyl-sn-glyceryl-L-cysteinyl-[prolipoprotein] + sn-glycerol 1-phosphate + H(+) [RHEA:56712]
